Organism: Miscanthus sinensis
Source: MapMan bin assignment (PLAZA 5.0)

Ornithine (13):
Misin01G151500, Misin01G309200, Misin01G396700, Misin02G143700, Misin02G298400, Misin03G307900, Misin04G337400, Misin07G434800, Misin08G224000, Misin08G246000, Misin12G184600, Misin16G041800, Misin17G033500

Arginine (12):
Misin14G070100, Misin07G459800, Misin08G255400, Misin16G154100, Misin08G257500, Misin08G275100, Misin06G168300, Misin05G171800, Misin01G378500, Misin02G369900, Misin07G461900, MisinT473800

Gamma-aminobutyrate (9):
Misin11G100100, Misin01G101100, Misin01G423600, Misin01G006400, Misin12G096900, Misin02G403300, Misin02G088400, Misin07G286700, Misin12G095700

Proline (7):
Misin01G134500, Misin02G133000, Misin05G338300, Misin05G393800, Misin06G403100, Misin16G155900, Misin17G166600

MapMan bin: Amino acid metabolism > biosynthesis > glutamate family > glutamate-derived amino acids
Identifier: 4.1.1.1
Parent bin: Amino acid metabolism > biosynthesis > glutamate family
Child terms with annotated genes: Amino acid metabolism > biosynthesis > glutamate family > glutamate-derived amino acids > ornithine (13); Amino acid metabolism > biosynthesis > glutamate family > glutamate-derived amino acids > arginine (12); Amino acid metabolism > biosynthesis > glutamate family > glutamate-derived amino acids > gamma-aminobutyrate (GABA) (9); Amino acid metabolism > biosynthesis > glutamate family > glutamate-derived amino acids > proline (7)
